# Cellular respiration > oxidative phosphorylation > ATP synthase complex > peripheral MF1 subcomplex > subunit epsilon

Organism: Malus domestica
Source: MapMan bin assignment (PLAZA 5.0)

Genes assigned to this bin (1):
- MD09G1158500

Identifier: 2.4.6.2.6
Parent bin: Cellular respiration > oxidative phosphorylation > ATP synthase complex > peripheral MF1 subcomplex
